Lyases: carbon-nitrogen lyases (EC 4.3) in the metabolic network seed_Seed257313_1 of Bordetella pertussis (strain Tohama I / ATCC BAA-589 / NCTC 13251)

- L-ornithine ammonia-lyase (cyclizing; L-proline-forming) (rxn00471): L-ornithine => L-proline + NH4(+) [cytoplasm]. Genes: peg.306 or peg.1318. EC 4.3.1.12
- L-threonine ammonia-lyase (2-oxobutanoate-forming) (rxn00737): L-threonine => 2-oxobutanoate + NH4(+) [cytoplasm]. Genes: peg.692 or peg.116 or peg.3017. EC 4.3.1.19, 4.3.1.17
- L-Aspartate-4-semialdehyde hydro-lyase (adding pyruvate and cyclizing) (rxn01644): pyruvate + L-aspartate 4-semialdehyde => H(+) + (S)-2,3-dihydrodipicolinate + 2 H2O [cytoplasm]. Genes: peg.1382 or peg.3263. EC 4.3.3.7
- 2-(Nomega-L-arginino)succinate arginine-lyase (fumarate-forming) (rxn00802): H(+) + fumarate + L-arginine <=> Argininosuccinic acid [cytoplasm]. Genes: peg.2383 or peg.3515. EC 4.3.2.1
- Pyridoxal 5-phosphate synthase (rxn05144): D-glyceraldehyde 3-phosphate + D-ribulose 5-phosphate + L-glutamine => pyridoxal 5'-phosphate + H(+) + L-glutamate + phosphate + 3 H2O [cytoplasm]. EC 4.3.3.6
- L-serine ammonia-lyase (rxn00165): L-serine => pyruvate + NH4(+) [cytoplasm]. Genes: peg.1108. EC 4.3.1.17, 4.3.1.19
- R04558 (rxn03135): 5-[(5-phospho-1-deoxy-D-ribulos-1-ylimino)methylamino]-1-(5-phospho-beta-D-ribosyl)imidazole-4-carboxamide + L-glutamine => 5-amino-1-(5-phospho-beta-D-ribosyl)imidazole-4-carboxamide + D-erythro-1-(imidazol-4-yl)glycerol 3-phosphate + H(+) + L-glutamate [cytoplasm]. Genes: peg.3342 and peg.3344. EC 4.3.2.10
- 1-(5'-Phosphoribosyl)-5-amino-4-(N-succinocarboxamide)-imidazole AMP-lyase (rxn03136): 5-amino-1-(5-phospho-beta-D-ribosyl)imidazole-4-carboxamide + fumarate <=> (2S)-2-[5-amino-1-(5-phospho-beta-D-ribosyl)imidazole-4-carboxamido]succinate [cytoplasm]. Genes: peg.2547. EC 4.3.2.2
- N6-(1,2-dicarboxyethyl)AMP AMP-lyase (fumarate-forming) (rxn00800): N6-(1,2-Dicarboxyethyl)-AMP <=> AMP + 4 H(+) + fumarate [cytoplasm]. Genes: peg.2547. EC 4.3.2.2
